LPS lipid A biosynthesis in Microterricola gilva

Class: Bacterial outer membrane biogenesis. Proteins placed by automatic annotation (unreviewed entries).

Member: UDP-N-acetylglucosamine diphosphorylase (EC 2.7.7.23); glucosamine-1-phosphate N-acetyltransferase (EC 2.3.1.157). Genes: glmU (EV379_2290, A0A4Q8AMZ0)
  N-acetyl-alpha-D-glucosamine 1-phosphate + UTP + H(+) = UDP-N-acetyl-alpha-D-glucosamine + diphosphate [RHEA:13509]
  alpha-D-glucosamine 1-phosphate + acetyl-CoA = N-acetyl-alpha-D-glucosamine 1-phosphate + CoA + H(+) [RHEA:13725]
